Organism: Aquilegia coerulea
Source: AcoeruleaCyc enzyme list, placed on PMN pathways by enzyme name (computationally predicted pathway/genome database)

Reaction steps:
1. (+)-dihydrokaempferol + NADPH + dioxygen => (+)-taxifolin + NADP+ + H2O (EC 1.14.13.21)
   enzyme: flavonoid 3'-monooxygenase, encoded by Aqcoe2G395400, Aqcoe2G395300, Aqcoe5G358100, Aqcoe0053s0001, Aqcoe3G367800, Aqcoe4G287300, Aqcoe3G364800, Aqcoe4G009500, Aqcoe3G133300, Aqcoe4G080200, Aqcoe4G241200, Aqcoe4G241500, Aqcoe4G242000, Aqcoe7G434700, Aqcoe7G435000, Aqcoe7G368000
2. (+)-taxifolin + dioxygen + NADPH + H+ => (+)-dihydromyricetin + NADP+ + H2O (EC 1.14.13)
   no enzyme is linked to this step in the database
3. (+)-dihydrokaempferol + 2 dioxygen + 2 NADPH + H+ => (+)-dihydromyricetin + 2 NADP+ + 2 H2O (EC 1.14.13.88)
   no enzyme is linked to this step in the database
4. (+)-dihydromyricetin + 2-oxoglutarate + dioxygen => myricetin + succinate + CO2 + H2O (EC 1.14.20.6)
   no enzyme is linked to this step in the database
   follows step 2
5. (+)-dihydrokaempferol + 2-oxoglutarate + dioxygen => kaempferol + succinate + CO2 + H2O + H+ (EC 1.14.11.23)
   enzyme: Flavonol synthase, encoded by Aqcoe2G092600, Aqcoe6G017400, Aqcoe2G012300, Aqcoe6G017300, Aqcoe1G419000
6. kaempferol + NADPH + H+ + dioxygen => quercetin + NADP+ + H2O (EC 1.14.13.21)
   no enzyme is linked to this step in the database
7. (+)-taxifolin + 2-oxoglutarate + dioxygen => quercetin + succinate + CO2 + H2O (EC 1.14.20.6)
   enzyme: Flavonol synthase, encoded by Aqcoe2G092600, Aqcoe6G017400, Aqcoe2G012300, Aqcoe6G017300, Aqcoe1G419000
   follows step 1

Genes (21): Aqcoe2G395400, Aqcoe2G395300, Aqcoe5G358100, Aqcoe0053s0001, Aqcoe3G367800, Aqcoe4G287300, Aqcoe3G364800, Aqcoe4G009500, Aqcoe3G133300, Aqcoe4G080200, Aqcoe4G241200, Aqcoe4G241500, Aqcoe4G242000, Aqcoe7G434700, Aqcoe7G435000, Aqcoe7G368000, Aqcoe2G092600, Aqcoe6G017400, Aqcoe2G012300, Aqcoe6G017300, Aqcoe1G419000

The pathway described above is: flavonol biosynthesis

Identifier: PWY-3101
Pathway class: Flavonol Biosynthesis
Linked pathways: (+)-dihydrokaempferol -> syringetin biosynthesis -> flavonoid biosynthesis
Evidence in the reference record: experimental
References: PMID 20357139

Summary (from the reference record of this pathway):
3 major flavonoids have been described from leaves of greenhouse grown Arabidopsis (ecotype Ws): (1) kaempferol-3-O-gentiobioside-7-rhamnoside, (2) kampferol 3-O-β-D-glucopyranoside-7-O-α-L-rhamnopyranoside and (3) kaempferol 3-O-α-L-rhamnopyranoside-7-O-α-L-rhmnopyranoside. The exact sequence of reactions is not known; here, one of the possibilities is given [PMID 10514319]. In seeds, quercetin is the primary flavonol and kaempferol is the main flavonol in whole flowers, discussed in [PMID 9112784].
